2341084.3 (emmamglass/ProbioticsAndWomensHealth): Glycerolipid metabolism
Organism: Mycobacterium attenuatum
9 reactions and 65 genes.
The model file names no subsystems; reactions are grouped by the subsystem or pathway that their identifiers have in BiGG, VMH, KEGG or MetaCyc, so a group may be only a fragment of its pathway.
Gene identifiers with a prefix, such as mkn:MKAN_11475, appear to be sequence matches in KEGG and can belong to other species.

1. Acyl-Coa:1,2-Diacyl-Sn-Glycerol O-Acyltransferase, EC 2.3.1.20
   Triglyceride + CoA <-> 1,2-Diacyl-sn-glycerol + Acyl-CoA  (cytosol)
   Genes: mkn:MKAN_11475 or mhad:B586_12985 or mkn:MKAN_03100 or mkn:MKAN_23910 or mmi:MMAR_3403 or mkn:MKAN_03610 or mkn:MKAN_15880 or mkn:MKAN_05560 or mkn:MKAN_21475 or mkn:MKAN_12945 or mkn:MKAN_25895 or mkn:MKAN_00070 or mkn:MKAN_24280 or mkn:MKAN_03760 or mkn:MKAN_14190 or mcv:BN43_60080 or mkn:MKAN_00750 or mkn:MKAN_25925 or mmi:MMAR_2599 or mcb:Mycch_1107 or mkn:MKAN_22960 or mkn:MKAN_09020 or rhs:A3Q41_00978 or mkn:MKAN_22420 or mkn:MKAN_26905 or mkn:MKAN_26845 or mkn:MKAN_03750 or mjl:Mjls_4405 or mkn:MKAN_13680 or mhad:B586_03335 or mkn:MKAN_16620 or mkn:MKAN_20455 or mkn:MKAN_13770

2. ATP:1,2-diacylglycerol 3-phosphotransferase, EC 2.7.1.107
   ATP + 1,2-Diacyl-sn-glycerol <-> 1,2-diacyl-sn-glycerol 3-phosphate + ADP + H+  (cytosol)
   Genes: ade:Adeh_3690 or mkn:MKAN_03390 or bcn:Bcen_1660 or chk:D4L85_19870 or mee:DA075_35255

3. Diacylglycerol Acylhydrolase, EC 3.1.1.3, 3.1.1.79
   H2O + 1,2-Diacyl-sn-glycerol <-> Carboxylic acid + H+ + Glyceride  (cytosol)
   Genes: mcx:BN42_41114 or mmae:MMARE11_14600 or mli:MULP_01676 or mkn:MKAN_22530 or spzr:G5C33_18050 or mkn:MKAN_22565 or mcz:BN45_60087 or mcz:BN45_60086 or mcx:BN42_41116 or rhs:A3Q41_01124 or mmic:RN08_3412 or mmi:MMAR_1547 or mtu:Rv3097c

4. Monoacylglycerol Acylhydrolase, EC 3.1.1.23, 3.1.1.79
   Glyceride + H2O <-> Carboxylic acid + H+ + Glycerol  (cytosol)
   Genes: pla:Plav_1082 or req:REQ_42200

5. ATP:glycerol 3-phosphotransferase, EC 2.7.1.30
   ATP + Glycerol <-> ADP + H+ + Glycerol-3-phosphate  (cytosol)
   Genes: mkn:MKAN_13295

6. Sn-Glycerol-3-Phosphate Phosphohydrolase, EC 3.1.3.21
   Glycerol-3-phosphate + H2O -> Glycerol + Phosphate  (cytosol)
   Genes: mhib:MHIB_13000 or mkn:MKAN_28340

7. Triacylglycerol acylhydrolase, EC 3.1.1.3
   H2O + Triglyceride <-> 1,2-Diacyl-sn-glycerol + H+ + Fatty acid  (cytosol)
   Genes: mcx:BN42_41114 or mmae:MMARE11_14600 or mli:MULP_01676 or mkn:MKAN_22530 or spzr:G5C33_18050 or mkn:MKAN_22565 or mcz:BN45_60087 or mcz:BN45_60086 or mcx:BN42_41116 or rhs:A3Q41_01124 or mmic:RN08_3412 or mmi:MMAR_1547 or mtu:Rv3097c

8. D-Glyceraldehyde:Nad+ Oxidoreductase, EC 1.2.1.3
   H2O + NAD + D-Glyceraldehyde -> NADH + 2 H+ + Glycerate  (cytosol)
   Genes: mkn:MKAN_11260 or mkn:MKAN_07650 or mkn:MKAN_09825 or mkn:MKAN_07165 or mkn:MKAN_16665 or mkn:MKAN_05790 or mkn:MKAN_16070 or mkn:MKAN_20970

9. Digalactosyl-diacylglycerol galactohydrolase, EC 3.2.1.22
   2,3-Di-O-acyl-1-O-(6-O-alpha-D-galactosyl-beta-D-galactosyl)-D- glycerol + H2O <-> MGDG + alpha-D-Galactose  (cytosol)
   Genes: kit:CFP65_0498

Genes: mhib:MHIB_13000, mkn:MKAN_28340, mkn:MKAN_11475, mhad:B586_12985, mkn:MKAN_03100, mkn:MKAN_23910, mmi:MMAR_3403, mkn:MKAN_03610, mkn:MKAN_15880, mkn:MKAN_05560, mkn:MKAN_21475, mkn:MKAN_12945, mkn:MKAN_25895, mkn:MKAN_00070, mkn:MKAN_24280, mkn:MKAN_03760, mkn:MKAN_14190, mcv:BN43_60080, mkn:MKAN_00750, mkn:MKAN_25925, mmi:MMAR_2599, mcb:Mycch_1107, mkn:MKAN_22960, mkn:MKAN_09020, rhs:A3Q41_00978, mkn:MKAN_22420, mkn:MKAN_26905, mkn:MKAN_26845, mkn:MKAN_03750, mjl:Mjls_4405, mkn:MKAN_13680, mhad:B586_03335, mkn:MKAN_16620, mkn:MKAN_20455, mkn:MKAN_13770, ade:Adeh_3690, mkn:MKAN_03390, bcn:Bcen_1660, chk:D4L85_19870, mee:DA075_35255, pla:Plav_1082, req:REQ_42200, mcx:BN42_41114, mmae:MMARE11_14600, mli:MULP_01676, mkn:MKAN_22530, spzr:G5C33_18050, mkn:MKAN_22565, mcz:BN45_60087, mcz:BN45_60086, mcx:BN42_41116, rhs:A3Q41_01124, mmic:RN08_3412, mmi:MMAR_1547, mtu:Rv3097c, mkn:MKAN_11260, mkn:MKAN_07650, mkn:MKAN_09825, mkn:MKAN_07165, mkn:MKAN_16665, mkn:MKAN_05790, mkn:MKAN_16070, mkn:MKAN_20970, mkn:MKAN_13295, kit:CFP65_0498